Organism: Grimontia indica. Proteins placed by automatic annotation (unreviewed entries).

Sub-pathway: CO(2) and NH(3) from urea (urease route)
Step 1 of 1: urease (EC 3.5.1.5). Genes: ureB (D515_04268, R1IKX9), ureA (D515_04269, R1IV57), ureC (D515_04267, R1J180)
  urea + 2 H2O + H(+) = hydrogencarbonate + 2 NH4(+) [RHEA:20557]

Pathway: urea degradation (nitrogen metabolism) in Grimontia indica.
